Pathway: Folate transport and metabolism - Phasianus colchicus (Ring-necked pheasant)
KEGG pathway pcoc04981
Organism: Phasianus colchicus (Ring-necked pheasant) (Eukaryotes > Animals > Birds > Galliformes)
Genes are placed on KEGG's reference pathway by orthology. The organism may not use every step.
Class: Organismal Systems > Digestive system

[Genes]
* 116241925: putative N-acetylated-alpha-linked acidic dipeptidase [K14592; EC 3.4.17.21]
* SLC46A1 (116227835): proton-coupled folate transporter [K14613]
* MTHFS (116225377): 5-formyltetrahydrofolate cyclo-ligase-like isoform X1 [K01934; EC 6.3.3.2]
* MTHFD1 (116236792): C-1-tetrahydrofolate synthase, cytoplasmic [K00288; EC 1.5.1.5, 3.5.4.9, 6.3.4.3]
* MTHFR (116242702): methylenetetrahydrofolate reductase isoform X1 [K25004; EC 1.5.1.53]
* SLC19A1 (116236018): reduced folate transporter [K14609]
* ABCC3 (116232394): canalicular multispecific organic anion transporter 2 isoform X1 [K05667]
* ABCC5 (116235389): multidrug resistance-associated protein 5 isoform X1 [K05668]
* ABCC1 (116237547): multidrug resistance-associated protein 1 isoform X1 [K05665; EC 7.6.2.3]
* SLCO2B1 (116236475): solute carrier organic anion transporter family member 2B1 isoform X1 [K14352]
* ABCC2 (116231738): canalicular multispecific organic anion transporter 1 [K05666]
* ABCG2 (116234457): broad substrate specificity ATP-binding cassette transporter ABCG2 isoform X1 [K05681]
* FPGS (116234430): folylpolyglutamate synthase, mitochondrial [K01930; EC 6.3.2.17]
* DHFR (116235326): dihydrofolate reductase isoform X1 [K00287; EC 1.5.1.3]
* SHMT1 (116237556): serine hydroxymethyltransferase, cytosolic isoform X1 [K00600; EC 2.1.2.1]
* SHMT2 (116239830): serine hydroxymethyltransferase, mitochondrial isoform X1 [K00600; EC 2.1.2.1]
* TYMS (116242204): thymidylate synthase [K00560; EC 2.1.1.45]
* ABCC4 (116240287): multidrug resistance-associated protein 4 [K05673]
* 116231815: solute carrier organic anion transporter family member 1C1-like [K05043]
* FOLR3 (116233917): folate receptor alpha-like [K13649]
* 116239515: folate receptor gamma-like [K13649]
* 116241139: solute carrier family 22 member 6-A-like [K08203]
* 116239911: betaine--homocysteine S-methyltransferase 1 [K00544; EC 2.1.1.5]
* MTR (116228449): LOW QUALITY PROTEIN: methionine synthase [K00548; EC 2.1.1.13]
